One subsystem of EMBL GEMs Sulfitobacter pontiacus DSM 10014, a genome-scale metabolic model of Sulfitobacter pontiacus DSM 10014: 120 reactions and 16 genes.
The model file names no subsystems; reactions are grouped by the subsystem or pathway that their identifiers have in BiGG, VMH, KEGG or MetaCyc, so a group may be only a fragment of its pathway.

reaction | equation | compartment | EC | gene rule | PMID
2-acyl-glycerophospho-ethanolamine acyltransferase (n-C12:0) | 2-Acyl-sn-glycero-3-phosphoethanolamine (n-C12:0) + ATP + Dodecanoate (n-C12:0) -> AMP + Phosphatidylethanolamine (didodecanoyl, n-C12:0) + Diphosphate | cytosol | - | - | -
2-acyl-glycerophospho-ethanolamine acyltransferase (n-C14:0) | 2-Acyl-sn-glycero-3-phosphoethanolamine (n-C14:0) + ATP + Tetradecanoate (n-C14:0) -> AMP + Phosphatidylethanolamine (ditetradecanoyl, n-C14:0) + Diphosphate | cytosol | - | - | -
2-acyl-glycerophospho-ethanolamine acyltransferase (n-C18:1) | 2-Acyl-sn-glycero-3-phosphoethanolamine (n-C18:1) + ATP + Octadecenoate (n-C18:1) -> AMP + Phosphatidylethanolamine (dioctadec-11-enoyl, n-C18:1) + Diphosphate | cytosol | - | - | -
Acyl-(acyl carrier protein):phosphate acyltransferase (C12:0) | Dodecanoyl-ACP (n-C12:0ACP) + H+ + Phosphate -> Acyl carrier protein + Dodecanoly-phosphate (n-C12:0) | cytosol | - | plsX or (AB1495_RS12200 and plsX) | -
Acyl-phosphate:glycerol-3-phosphate acyltransferase (C12:0) | Dodecanoly-phosphate (n-C12:0) + Glycerol 3-phosphate -> 1-dodecanoyl-sn-glycerol 3-phosphate + H+ + Phosphate | cytosol | - | plsY | -
1-tetradecanoyl-sn-glycerol 3-phosphate O-acyltransferase (n-C12:0) | 1-dodecanoyl-sn-glycerol 3-phosphate + Dodecanoyl-ACP (n-C12:0ACP) -> Acyl carrier protein + 1,2-didodecanoyl-sn-glycerol 3-phosphate | cytosol | 2.3.1.51 | - | -
CDP-diacylglycerol synthetase (n-C12:0) | CTP + H+ + 1,2-didodecanoyl-sn-glycerol 3-phosphate -> CDP-1,2-didodecanoylglycerol + Diphosphate | cytosol | 2.7.7.41 | AB1495_RS13410 | -
Phosphatidylglycerol synthase (n-C12:0) | CDP-1,2-didodecanoylglycerol + Glycerol 3-phosphate -> CMP + H+ + Phosphatidylglycerophosphate (didodecanoyl, n-C12:0) | cytosol | 2.7.8.5 | pgsA | -
Phosphatidylglycerol phosphate phosphatase (n-C14:0) | H2O + Phosphatidylglycerophosphate (didodecanoyl, n-C12:0) -> Phosphatidylglycerol (didodecanoyl, n-C12:0) + Phosphate | cytosol | 3.1.3.27 | AB1495_RS13630 | -
Acyl-(acyl carrier protein):phosphate acyltransferase (C14:0) | H+ + Myristoyl-ACP (n-C14:0ACP) + Phosphate -> Acyl carrier protein + Tetradecanoyl-phosphate (n-C14:0) | cytosol | - | plsX or (AB1495_RS12200 and plsX) | -
Acyl-phosphate:glycerol-3-phosphate acyltransferase (C14:0) | Glycerol 3-phosphate + Tetradecanoyl-phosphate (n-C14:0) -> 1-tetradecanoyl-sn-glycerol 3-phosphate + H+ + Phosphate | cytosol | - | plsY | -
1-tetradecanoyl-sn-glycerol 3-phosphate O-acyltransferase (n-C14:0) | 1-tetradecanoyl-sn-glycerol 3-phosphate + Myristoyl-ACP (n-C14:0ACP) -> Acyl carrier protein + 1,2-ditetradecanoyl-sn-glycerol 3-phosphate | cytosol | 2.3.1.51 | - | -
CDP-diacylglycerol synthetase (n-C14:0) | CTP + H+ + 1,2-ditetradecanoyl-sn-glycerol 3-phosphate -> CDP-1,2-ditetradecanoylglycerol + Diphosphate | cytosol | 2.7.7.41 | AB1495_RS13410 | -
Phosphatidylglycerol synthase (n-C14:0) | CDP-1,2-ditetradecanoylglycerol + Glycerol 3-phosphate -> CMP + H+ + Phosphatidylglycerophosphate (ditetradecanoyl, n-C14:0) | cytosol | - | pgsA | -
Phosphatidylglycerol phosphate phosphatase (n-C14:0) | H2O + Phosphatidylglycerophosphate (ditetradecanoyl, n-C14:0) -> Phosphatidylglycerol (ditetradecanoyl, n-C14:0) + Phosphate | cytosol | - | AB1495_RS13630 | -
Acyl-(acyl carrier protein):phosphate acyltransferase (C14:1) | H+ + Phosphate + Cis-tetradec-7-enoyl-[acyl-carrier protein] (n-C14:1) -> Acyl carrier protein + Tetradecanoyl-phosphate (n-C14:1) | cytosol | - | plsX or (AB1495_RS12200 and plsX) | -
Acyl-phosphate:glycerol-3-phosphate acyltransferase (C14:1) | Glycerol 3-phosphate + Tetradecanoyl-phosphate (n-C14:1) -> 1-tetradec-7-enoyl-sn-glycerol 3-phosphate + H+ + Phosphate | cytosol | - | plsY | -
1-tetradec-7-enoyl-sn-glycerol 3-phosphate O-acyltransferase (n-C14:1) | 1-tetradec-7-enoyl-sn-glycerol 3-phosphate + Cis-tetradec-7-enoyl-[acyl-carrier protein] (n-C14:1) -> Acyl carrier protein + 1,2-ditetradec-7-enoyl-sn-glycerol 3-phosphate | cytosol | 2.3.1.51 | - | -
CDP-diacylglycerol synthetase (n-C14:1) | CTP + H+ + 1,2-ditetradec-7-enoyl-sn-glycerol 3-phosphate -> CDP-1,2-ditetradec-7-enoylglycerol + Diphosphate | cytosol | 2.7.7.41 | AB1495_RS13410 | -
Phosphatidylglycerol synthase (n-C14:1) | CDP-1,2-ditetradec-7-enoylglycerol + Glycerol 3-phosphate -> CMP + H+ + Phosphatidylglycerophosphate (ditetradec-7-enoyl, n-C14:1) | cytosol | - | pgsA | -
Phosphatidylglycerol phosphate phosphatase (n-C14:1) | H2O + Phosphatidylglycerophosphate (ditetradec-7-enoyl, n-C14:1) -> Phosphatidylglycerol (ditetradec-7-enoyl, n-C14:1) + Phosphate | cytosol | - | AB1495_RS13630 | -
Acyl-(acyl carrier protein):phosphate acyltransferase (C16:0) | H+ + Palmitoyl-ACP (n-C16:0ACP) + Phosphate -> Acyl carrier protein + Hexadecanoyl-phosphate (n-C16:0) | cytosol | - | plsX or (AB1495_RS12200 and plsX) | -
Acyl-phosphate:glycerol-3-phosphate acyltransferase (C16:0) | Glycerol 3-phosphate + Hexadecanoyl-phosphate (n-C16:0) -> 1-hexadecanoyl-sn-glycerol 3-phosphate + H+ + Phosphate | cytosol | - | plsY | -
1-hexadecanoyl-sn-glycerol 3-phosphate O-acyltransferase (n-C16:0) | 1-hexadecanoyl-sn-glycerol 3-phosphate + Palmitoyl-ACP (n-C16:0ACP) -> Acyl carrier protein + 1,2-dihexadecanoyl-sn-glycerol 3-phosphate | cytosol | 2.3.1.51 | - | -
CDP-diacylglycerol synthetase (n-C16:0) | CTP + H+ + 1,2-dihexadecanoyl-sn-glycerol 3-phosphate -> CDP-1,2-dihexadecanoylglycerol + Diphosphate | cytosol | 2.7.7.41 | AB1495_RS13410 | -
Phosphatidylglycerol synthase (n-C16:0) | CDP-1,2-dihexadecanoylglycerol + Glycerol 3-phosphate -> CMP + H+ + Phosphatidylglycerophosphate (dihexadecanoyl, n-C16:0) | cytosol | 2.7.8.5 | pgsA | -
Phosphatidylglycerol phosphate phosphatase (n-C16:0) | H2O + Phosphatidylglycerophosphate (dihexadecanoyl, n-C16:0) -> Phosphatidylglycerol (dihexadecanoyl, n-C16:0) + Phosphate | cytosol | 3.1.3.27 | AB1495_RS13630 | -
Phosphatidylserine syntase (n-C16:0) | CDP-1,2-dihexadecanoylglycerol + L-Serine -> CMP + H+ + Phosphatidylserine (dihexadecanoyl, n-C16:0) | cytosol | 2.7.8.8 | pssA | -
Phosphatidylserine decarboxylase (n-C16:0) | H+ + Phosphatidylserine (dihexadecanoyl, n-C16:0) -> CO2 + Phosphatidylethanolamine (dihexadecanoyl, n-C16:0) | cytosol | 4.1.1.65 | WP_009825880.1 | -
Acyl-(acyl carrier protein):phosphate acyltransferase (C16:1) | H+ + Cis-hexadec-9-enoyl-[acyl-carrier protein] (n-C16:1) + Phosphate -> Acyl carrier protein + Hexadecanoyl-phosphate (n-C16:1) | cytosol | - | plsX or (AB1495_RS12200 and plsX) | -
Acyl-phosphate:glycerol-3-phosphate acyltransferase (C16:1) | Glycerol 3-phosphate + Hexadecanoyl-phosphate (n-C16:1) -> 1-hexadec-9-enoyl-sn-glycerol 3-phosphate + H+ + Phosphate | cytosol | - | plsY | -
1-hexadec-7-enoyl-sn-glycerol 3-phosphate O-acyltransferase (n-C16:1) | 1-hexadec-9-enoyl-sn-glycerol 3-phosphate + Cis-hexadec-9-enoyl-[acyl-carrier protein] (n-C16:1) -> Acyl carrier protein + 1,2-dihexadec-9-enoyl-sn-glycerol 3-phosphate | cytosol | 2.3.1.51 | - | -
CDP-diacylglycerol synthetase (n-C16:1) | CTP + H+ + 1,2-dihexadec-9-enoyl-sn-glycerol 3-phosphate -> CDP-1,2-dihexadec-9-enoylglycerol + Diphosphate | cytosol | 2.7.7.41 | AB1495_RS13410 | -
Phosphatidylglycerol synthase (n-C16:1) | CDP-1,2-dihexadec-9-enoylglycerol + Glycerol 3-phosphate -> CMP + H+ + Phosphatidylglycerophosphate (dihexadec-9-enoyl, n-C16:1) | cytosol | 2.7.8.5 | pgsA | -
Phosphatidylglycerol phosphate phosphatase (n-C16:1) | H2O + Phosphatidylglycerophosphate (dihexadec-9-enoyl, n-C16:1) -> Phosphatidylglycerol (dihexadec-9-enoyl, n-C16:1) + Phosphate | cytosol | 3.1.3.27 | AB1495_RS13630 | -
Phosphatidylserine syntase (n-C16:1) | CDP-1,2-dihexadec-9-enoylglycerol + L-Serine -> CMP + H+ + Phosphatidylserine (dihexadec-9-enoyl, n-C16:1) | cytosol | 2.7.8.8 | pssA | -
Phosphatidylserine decarboxylase (n-C16:1) | H+ + Phosphatidylserine (dihexadec-9-enoyl, n-C16:1) -> CO2 + Phosphatidylethanolamine (dihexadec-9enoyl, n-C16:1) | cytosol | 4.1.1.65 | - | -
Acyl-(acyl carrier protein):phosphate acyltransferase (C18:0) | H+ + Octadecanoyl-ACP (n-C18:0ACP) + Phosphate -> Acyl carrier protein + Octadecanoyl-phosphate (n-C18:0) | cytosol | - | plsX or (AB1495_RS12200 and plsX) | -
Acyl-phosphate:glycerol-3-phosphate acyltransferase (C18:0) | Glycerol 3-phosphate + Octadecanoyl-phosphate (n-C18:0) -> 1-octadecanoyl-sn-glycerol 3-phosphate + H+ + Phosphate | cytosol | - | plsY | -
1-octadecanoyl-sn-glycerol 3-phosphate O-acyltransferase (n-C18:0) | 1-octadecanoyl-sn-glycerol 3-phosphate + Octadecanoyl-ACP (n-C18:0ACP) -> Acyl carrier protein + 1,2-dioctadecanoyl-sn-glycerol 3-phosphate | cytosol | 2.3.1.51 | - | -
CDP-diacylglycerol synthetase (n-C18:0) | CTP + H+ + 1,2-dioctadecanoyl-sn-glycerol 3-phosphate -> CDP-1,2-dioctadecanoylglycerol + Diphosphate | cytosol | 2.7.7.41 | AB1495_RS13410 | -
Phosphatidylglycerol synthase (n-C18:0) | CDP-1,2-dioctadecanoylglycerol + Glycerol 3-phosphate -> CMP + H+ + Phosphatidylglycerophosphate (dioctadecanoyl, n-C18:0) | cytosol | 2.7.8.5 | pgsA | -
Phosphatidylglycerol phosphate phosphatase (n-C18:0) | H2O + Phosphatidylglycerophosphate (dioctadecanoyl, n-C18:0) -> Phosphatidylglycerol (dioctadecanoyl, n-C18:0) + Phosphate | cytosol | 3.1.3.27 | AB1495_RS13630 | -
Phosphatidylserine syntase (n-C18:0) | CDP-1,2-dioctadecanoylglycerol + L-Serine -> CMP + H+ + Phosphatidylserine (dioctadecanoyl, n-C18:0) | cytosol | 2.7.8.8 | pssA | -
Phosphatidylserine decarboxylase (n-C18:0) | H+ + Phosphatidylserine (dioctadecanoyl, n-C18:0) -> CO2 + Phosphatidylethanolamine (dioctadecanoyl, n-C18:0) | cytosol | 4.1.1.65 | WP_009825880.1 | -
Acyl-(acyl carrier protein):phosphate acyltransferase (C18:1) | H+ + Cis-octadec-11-enoyl-[acyl-carrier protein] (n-C18:1) + Phosphate -> Acyl carrier protein + Octadecanoyl-phosphate (n-C18:1) | cytosol | - | plsX or (AB1495_RS12200 and plsX) | -
Acyl-phosphate:glycerol-3-phosphate acyltransferase (C18:1) | Glycerol 3-phosphate + Octadecanoyl-phosphate (n-C18:1) -> 1-octadec-11-enoyl-sn-glycerol 3-phosphate + H+ + Phosphate | cytosol | - | plsY | -
1-octadec-7-enoyl-sn-glycerol 3-phosphate O-acyltransferase (n-C18:1) | 1-octadec-11-enoyl-sn-glycerol 3-phosphate + Cis-octadec-11-enoyl-[acyl-carrier protein] (n-C18:1) -> Acyl carrier protein + 1,2-dioctadec-11-enoyl-sn-glycerol 3-phosphate | cytosol | 2.3.1.51 | - | -
CDP-diacylglycerol synthetase (n-C18:1) | CTP + H+ + 1,2-dioctadec-11-enoyl-sn-glycerol 3-phosphate -> CDP-1,2-dioctadec-11-enoylglycerol + Diphosphate | cytosol | 2.7.7.41 | AB1495_RS13410 | -
Phosphatidylglycerol synthase (n-C18:1) | CDP-1,2-dioctadec-11-enoylglycerol + Glycerol 3-phosphate -> CMP + H+ + Phosphatidylglycerophosphate (dioctadec-11-enoyl, n-C18:1) | cytosol | 2.7.8.5 | pgsA | -
Phosphatidylglycerol phosphate phosphatase (n-C18:1) | H2O + Phosphatidylglycerophosphate (dioctadec-11-enoyl, n-C18:1) -> Phosphatidylglycerol (dioctadec-11-enoyl, n-C18:1) + Phosphate | cytosol | 3.1.3.27 | AB1495_RS13630 | -
Diacylglycerol kinase (n-C12:0) | 1,2-Diacyl-sn-glycerol (didodecanoyl, n-C12:0) + ATP -> ADP + H+ + 1,2-didodecanoyl-sn-glycerol 3-phosphate | cytosol | - | AB1495_RS06865 | -
Diacylglycerol kinase (n-C14:0) | 1,2-Diacyl-sn-glycerol (ditetradecanoyl, n-C14:0) + ATP -> ADP + H+ + 1,2-ditetradecanoyl-sn-glycerol 3-phosphate | cytosol | - | AB1495_RS06865 | -
Diacylglycerol kinase (n-C14:1) | 1,2-Diacyl-sn-glycerol (ditetradec-7-enoyl, n-C14:1) + ATP -> ADP + H+ + 1,2-ditetradec-7-enoyl-sn-glycerol 3-phosphate | cytosol | - | AB1495_RS06865 | -
Diacylglycerol kinase (n-C16:0) | 1,2-Diacyl-sn-glycerol (dihexadecanoyl, n-C16:0) + ATP -> ADP + H+ + 1,2-dihexadecanoyl-sn-glycerol 3-phosphate | cytosol | 2.7.1.107 | AB1495_RS06865 | -
Diacylglycerol kinase (n-C16:1) | 1,2-Diacyl-sn-glycerol (dihexadec-9-enoyl, n-C16:1) + ATP -> ADP + H+ + 1,2-dihexadec-9-enoyl-sn-glycerol 3-phosphate | cytosol | - | AB1495_RS06865 | -
Diacylglycerol kinase (n-C18:1) | 1,2-Diacyl-sn-glycerol (dioctadec-11-enoyl, n-C18:1) + ATP -> ADP + H+ + 1,2-dioctadec-11-enoyl-sn-glycerol 3-phosphate | cytosol | - | AB1495_RS06865 | -
Lysophospholipase L2 (2-acylglycerophosphoethanolamine, n-C16:0) | 2-Acyl-sn-glycero-3-phosphoethanolamine (n-C16:0) + H2O -> Sn-Glycero-3-phosphoethanolamine + H+ + Hexadecanoate (n-C16:0) | cytosol | 3.1.1.5 | AB1495_RS01420 | -
Glycerophosphodiester phosphodiesterase (Glycerophosphoethanolamine) | Sn-Glycero-3-phosphoethanolamine + H2O -> Ethanolamine + Glycerol 3-phosphate + H+ | cytosol | 3.1.4.46 | WP_074635204.1 or AB1495_RS07065 | -
Glycerol-3-phosphate acyltransferase (C12:0) | Dodecanoyl-ACP (n-C12:0ACP) + Glycerol 3-phosphate -> 1-dodecanoyl-sn-glycerol 3-phosphate + Acyl carrier protein | cytosol | 2.3.1.15 | AB1495_RS08215 | -
Glycerol-3-phosphate acyltransferase (C14:0) | Glycerol 3-phosphate + Myristoyl-ACP (n-C14:0ACP) -> 1-tetradecanoyl-sn-glycerol 3-phosphate + Acyl carrier protein | cytosol | 2.3.1.15 | AB1495_RS08215 | -
Glycerol-3-phosphate acyltransferase (C14:1) | Glycerol 3-phosphate + Cis-tetradec-7-enoyl-[acyl-carrier protein] (n-C14:1) -> 1-tetradec-7-enoyl-sn-glycerol 3-phosphate + Acyl carrier protein | cytosol | 2.3.1.15 | AB1495_RS08215 | -
Glycerol-3-phosphate acyltransferase (C16:0) | Glycerol 3-phosphate + Palmitoyl-ACP (n-C16:0ACP) -> 1-hexadecanoyl-sn-glycerol 3-phosphate + Acyl carrier protein | cytosol | 2.3.1.15 | AB1495_RS08215 | -
Glycerol-3-phosphate acyltransferase (C16:1) | Glycerol 3-phosphate + Cis-hexadec-9-enoyl-[acyl-carrier protein] (n-C16:1) -> 1-hexadec-9-enoyl-sn-glycerol 3-phosphate + Acyl carrier protein | cytosol | 2.3.1.15 | AB1495_RS08215 | -
Glycerol-3-phosphate acyltransferase (C18:0) | Glycerol 3-phosphate + Octadecanoyl-ACP (n-C18:0ACP) -> 1-octadecanoyl-sn-glycerol 3-phosphate + Acyl carrier protein | cytosol | 2.3.1.15 | AB1495_RS08215 | -
Glycerol-3-phosphate acyltransferase (C18:1) | Glycerol 3-phosphate + Cis-octadec-11-enoyl-[acyl-carrier protein] (n-C18:1) -> 1-octadec-11-enoyl-sn-glycerol 3-phosphate + Acyl carrier protein | cytosol | 2.3.1.15 | AB1495_RS08215 | -
Glycerol-3-phosphate dehydrogenase (NAD) | Glycerol 3-phosphate + Nicotinamide adenine dinucleotide <-> Dihydroxyacetone phosphate + H+ + Nicotinamide adenine dinucleotide - reduced | cytosol | 1.1.1.94 | AB1495_RS05860 | -
Lysophospholipase L2 (2-acylglycerophosphoethanolamine, n-C18:0) | 2-Acyl-sn-glycero-3-phosphoethanolamine (n-C18:0) + H2O -> Sn-Glycero-3-phosphoethanolamine + H+ + Octadecanoate (n-C18:0) | cytosol | 3.1.1.5 | AB1495_RS01420 | -
Lysophospholipase L2 (2-acylglycerophosphoglycerol, n-C14:1) | 2-Acyl-sn-glycero-3-phosphoglycerol (n-C14:1) + H2O -> Glycerophosphoglycerol + H+ + Tetradecenoate (n-C14:1) | cytosol | - | AB1495_RS01420 | -
Glycerophosphodiester phosphodiesterase (Glycerophosphoglycerol) | Glycerophosphoglycerol + H2O -> Glycerol + Glycerol 3-phosphate + H+ | cytosol | 3.1.4.46 | AB1495_RS07065 | -
2-acyl-glycerophospho-ethanolamine acyltransferase (n-C14:1) | 2-Acyl-sn-glycero-3-phosphoethanolamine (n-C14:1) + ATP + Tetradecenoate (n-C14:1) -> AMP + Phosphatidylethanolamine (ditetradec-7-enoyl, n-C14:1) + Diphosphate | cytosol | - | - | -
Phosphatidylglycerol phosphate phosphatase (periplasm, n-C14:0) | H2O + Phosphatidylglycerophosphate (didodecanoyl, n-C12:0) -> Phosphatidylglycerol (didodecanoyl, n-C12:0) + Phosphate | periplasm | 3.1.3.27 | AB1495_RS13630 | -
Cardiolipin synthase (periplasmic, n-C12:0) | 2 Phosphatidylglycerol (didodecanoyl, n-C12:0) <-> Cardiolipin (tetradodecanoyl, n-C12:0) + Glycerol | periplasm | - | AB1495_RS14750 | -
Cardiolipin hydrolase (periplasm, n-C12:0) | Cardiolipin (tetradodecanoyl, n-C12:0) + H2O -> H+ + 1,2-didodecanoyl-sn-glycerol 3-phosphate + Phosphatidylglycerol (didodecanoyl, n-C12:0) | periplasm | - | - | -
Phosphatidate phosphatase (periplasmic, n-C12:0) | H2O + 1,2-didodecanoyl-sn-glycerol 3-phosphate -> 1,2-Diacyl-sn-glycerol (didodecanoyl, n-C12:0) + Phosphate | periplasm | - | - | -
Phospholipase A2 (phosphatidate, n-C12:0) (periplasm) | H2O + 1,2-didodecanoyl-sn-glycerol 3-phosphate -> 1-dodecanoyl-sn-glycerol 3-phosphate + Dodecanoate (n-C12:0) + H+ | periplasm | 3.1.1.4 | - | -
Lysophospholipase L1 (2-acylglycerophosphotidate, n-C12:0) (periplasm) | 1-dodecanoyl-sn-glycerol 3-phosphate + H2O -> Dodecanoate (n-C12:0) + Glycerol 3-phosphate + H+ | periplasm | 3.1.1.5 | AB1495_RS07800 | -
Cardiolipin synthase (periplasmic, n-C14:0) | 2 Phosphatidylglycerol (ditetradecanoyl, n-C14:0) <-> Cardiolipin (tetratetradecanoyl, n-C14:0) + Glycerol | periplasm | - | AB1495_RS14750 | -
Cardiolipin hydrolase (periplasm, n-C14:0) | Cardiolipin (tetratetradecanoyl, n-C14:0) + H2O -> H+ + 1,2-ditetradecanoyl-sn-glycerol 3-phosphate + Phosphatidylglycerol (ditetradecanoyl, n-C14:0) | periplasm | - | - | -
Phosphatidate phosphatase (periplasmic, n-C14:0) | H2O + 1,2-ditetradecanoyl-sn-glycerol 3-phosphate -> 1,2-Diacyl-sn-glycerol (ditetradecanoyl, n-C14:0) + Phosphate | periplasm | - | - | -
Phospholipase A2 (phosphatidate, n-C14:0) (periplasm) | H2O + 1,2-ditetradecanoyl-sn-glycerol 3-phosphate -> 1-tetradecanoyl-sn-glycerol 3-phosphate + H+ + Tetradecanoate (n-C14:0) | periplasm | 3.1.1.4 | - | -
Lysophospholipase L1 (2-acylglycerophosphotidate, n-C14:0) (periplasm) | 1-tetradecanoyl-sn-glycerol 3-phosphate + H2O -> Glycerol 3-phosphate + H+ + Tetradecanoate (n-C14:0) | periplasm | 3.1.1.5 | AB1495_RS07800 | -
Cardiolipin synthase (periplasmic, n-C14:1) | 2 Phosphatidylglycerol (ditetradec-7-enoyl, n-C14:1) <-> Cardiolipin (tetratetradec-7-enoyl, n-C14:1) + Glycerol | periplasm | - | AB1495_RS14750 | -
Cardiolipin hydrolase (periplasm, n-C14:1) | Cardiolipin (tetratetradec-7-enoyl, n-C14:1) + H2O -> H+ + 1,2-ditetradec-7-enoyl-sn-glycerol 3-phosphate + Phosphatidylglycerol (ditetradec-7-enoyl, n-C14:1) | periplasm | - | - | -
Phosphatidate phosphatase (periplasmic, n-C14:1) | H2O + 1,2-ditetradec-7-enoyl-sn-glycerol 3-phosphate -> 1,2-Diacyl-sn-glycerol (ditetradec-7-enoyl, n-C14:1) + Phosphate | periplasm | - | - | -
Phospholipase A2 (phosphatidate, n-C14:1) (periplasm) | H2O + 1,2-ditetradec-7-enoyl-sn-glycerol 3-phosphate -> 1-tetradec-7-enoyl-sn-glycerol 3-phosphate + H+ + Tetradecenoate (n-C14:1) | periplasm | 3.1.1.4 | - | -
Lysophospholipase L1 (2-acylglycerophosphotidate, n-C14:1) (periplasm) | 1-tetradec-7-enoyl-sn-glycerol 3-phosphate + H2O -> Glycerol 3-phosphate + H+ + Tetradecenoate (n-C14:1) | periplasm | 3.1.1.5 | AB1495_RS07800 | -
Phospholipase A1 (phosphatidylglycerol, n-C14:1) (periplasm) | H2O + Phosphatidylglycerol (ditetradec-7-enoyl, n-C14:1) -> 2-Acyl-sn-glycero-3-phosphoglycerol (n-C14:1) + H+ + Tetradecenoate (n-C14:1) | periplasm | - | - | -
Cardiolipin synthase (periplasmic, n-C16:0) | 2 Phosphatidylglycerol (dihexadecanoyl, n-C16:0) <-> Cardiolipin (tetrahexadecanoyl, n-C16:0) + Glycerol | periplasm | - | AB1495_RS14750 | -
Cardiolipin hydrolase (periplasm, n-C16:0) | Cardiolipin (tetrahexadecanoyl, n-C16:0) + H2O -> H+ + 1,2-dihexadecanoyl-sn-glycerol 3-phosphate + Phosphatidylglycerol (dihexadecanoyl, n-C16:0) | periplasm | - | - | -
Phosphatidate phosphatase (periplasmic, n-C16:0) | H2O + 1,2-dihexadecanoyl-sn-glycerol 3-phosphate -> 1,2-Diacyl-sn-glycerol (dihexadecanoyl, n-C16:0) + Phosphate | periplasm | 3.1.3.4 | - | -
Phospholipase A2 (phosphatidate, n-C16:0) (periplasm) | H2O + 1,2-dihexadecanoyl-sn-glycerol 3-phosphate -> 1-hexadecanoyl-sn-glycerol 3-phosphate + H+ + Hexadecanoate (n-C16:0) | periplasm | 3.1.1.4 | - | -
Lysophospholipase L1 (2-acylglycerophosphotidate, n-C16:0) (periplasm) | 1-hexadecanoyl-sn-glycerol 3-phosphate + H2O -> Glycerol 3-phosphate + H+ + Hexadecanoate (n-C16:0) | periplasm | 3.1.1.5 | AB1495_RS07800 | -
Cardiolipin synthase (periplasmic, n-C16:1) | 2 Phosphatidylglycerol (dihexadec-9-enoyl, n-C16:1) <-> Cardiolipin (tetrahexadec-9-enoyl, n-C16:1) + Glycerol | periplasm | - | AB1495_RS14750 | -
Cardiolipin hydrolase (periplasm, n-C16:1) | Cardiolipin (tetrahexadec-9-enoyl, n-C16:1) + H2O -> H+ + 1,2-dihexadec-9-enoyl-sn-glycerol 3-phosphate + Phosphatidylglycerol (dihexadec-9-enoyl, n-C16:1) | periplasm | - | - | -
Phosphatidate phosphatase (periplasmic, n-C16:1) | H2O + 1,2-dihexadec-9-enoyl-sn-glycerol 3-phosphate -> 1,2-Diacyl-sn-glycerol (dihexadec-9-enoyl, n-C16:1) + Phosphate | periplasm | - | - | -
Phospholipase A2 (phosphatidate, n-C16:1) (periplasm) | H2O + 1,2-dihexadec-9-enoyl-sn-glycerol 3-phosphate -> 1-hexadec-9-enoyl-sn-glycerol 3-phosphate + H+ + Hexadecenoate (n-C16:1) | periplasm | - | - | -
Lysophospholipase L1 (2-acylglycerophosphotidate, n-C16:1) (periplasm) | 1-hexadec-9-enoyl-sn-glycerol 3-phosphate + H2O -> Glycerol 3-phosphate + H+ + Hexadecenoate (n-C16:1) | periplasm | - | AB1495_RS07800 | -
Cardiolipin synthase (periplasmic, n-C18:0) | 2 Phosphatidylglycerol (dioctadecanoyl, n-C18:0) <-> Cardiolipin (tetraoctadecanoyl, n-C18:0) + Glycerol | periplasm | - | AB1495_RS14750 | -
Cardiolipin hydrolase (periplasm, n-C18:0) | Cardiolipin (tetraoctadecanoyl, n-C18:0) + H2O -> H+ + 1,2-dioctadecanoyl-sn-glycerol 3-phosphate + Phosphatidylglycerol (dioctadecanoyl, n-C18:0) | periplasm | - | - | -
Phospholipase A2 (phosphatidate, n-C18:0) (periplasm) | H2O + 1,2-dioctadecanoyl-sn-glycerol 3-phosphate -> 1-octadecanoyl-sn-glycerol 3-phosphate + H+ + Octadecanoate (n-C18:0) | periplasm | 3.1.1.4 | - | -
Lysophospholipase L1 (2-acylglycerophosphotidate, n-C18:0) (periplasm) | 1-octadecanoyl-sn-glycerol 3-phosphate + H2O -> Glycerol 3-phosphate + H+ + Octadecanoate (n-C18:0) | periplasm | 3.1.1.5 | AB1495_RS07800 | -
Cardiolipin synthase (periplasmic, n-C18:1) | 2 Phosphatidylglycerol (dioctadec-11-enoyl, n-C18:1) <-> Cardiolipin (tetraoctadec-11-enoyl, n-C18:1) + Glycerol | periplasm | - | AB1495_RS14750 | -
Cardiolipin hydrolase (periplasm, n-C18:1) | Cardiolipin (tetraoctadec-11-enoyl, n-C18:1) + H2O -> H+ + 1,2-dioctadec-11-enoyl-sn-glycerol 3-phosphate + Phosphatidylglycerol (dioctadec-11-enoyl, n-C18:1) | periplasm | - | - | -
Phosphatidate phosphatase (periplasmic, n-C18:1) | H2O + 1,2-dioctadec-11-enoyl-sn-glycerol 3-phosphate -> 1,2-Diacyl-sn-glycerol (dioctadec-11-enoyl, n-C18:1) + Phosphate | periplasm | - | - | -
Phospholipase A2 (phosphatidate, n-C18:1) (periplasm) | H2O + 1,2-dioctadec-11-enoyl-sn-glycerol 3-phosphate -> 1-octadec-11-enoyl-sn-glycerol 3-phosphate + H+ + Octadecenoate (n-C18:1) | periplasm | - | - | -
Lysophospholipase L1 (2-acylglycerophosphotidate, n-C18:1) (periplasm) | 1-octadec-11-enoyl-sn-glycerol 3-phosphate + H2O -> Glycerol 3-phosphate + H+ + Octadecenoate (n-C18:1) | periplasm | - | AB1495_RS07800 | -
Phosphatidylglycerol phosphate phosphatase (periplasm, n-C14:0) | H2O + Phosphatidylglycerophosphate (ditetradecanoyl, n-C14:0) -> Phosphatidylglycerol (ditetradecanoyl, n-C14:0) + Phosphate | periplasm | - | AB1495_RS13630 | -
Phosphatidylglycerol phosphate phosphatase (periplasm, n-C14:1) | H2O + Phosphatidylglycerophosphate (ditetradec-7-enoyl, n-C14:1) -> Phosphatidylglycerol (ditetradec-7-enoyl, n-C14:1) + Phosphate | periplasm | - | AB1495_RS13630 | -
Phosphatidylglycerol phosphate phosphatase (periplasm, n-C16:0) | H2O + Phosphatidylglycerophosphate (dihexadecanoyl, n-C16:0) -> Phosphatidylglycerol (dihexadecanoyl, n-C16:0) + Phosphate | periplasm | 3.1.3.27 | AB1495_RS13630 | -
Phosphatidylglycerol phosphate phosphatase (periplasm, n-C16:1) | H2O + Phosphatidylglycerophosphate (dihexadec-9-enoyl, n-C16:1) -> Phosphatidylglycerol (dihexadec-9-enoyl, n-C16:1) + Phosphate | periplasm | 3.1.3.27 | AB1495_RS13630 | -
Phosphatidylglycerol phosphate phosphatase (periplasm, n-C18:0) | H2O + Phosphatidylglycerophosphate (dioctadecanoyl, n-C18:0) -> Phosphatidylglycerol (dioctadecanoyl, n-C18:0) + Phosphate | periplasm | 3.1.3.27 | AB1495_RS13630 | -
Phosphatidylglycerol phosphate phosphatase (periplasm, n-C18:1) | H2O + Phosphatidylglycerophosphate (dioctadec-11-enoyl, n-C18:1) -> Phosphatidylglycerol (dioctadec-11-enoyl, n-C18:1) + Phosphate | periplasm | 3.1.3.27 | AB1495_RS13630 | -
Phospholipase A1 (phosphatidylethanolamine, n-C12:0) (periplasm) | H2O + Phosphatidylethanolamine (didodecanoyl, n-C12:0) -> 2-Acyl-sn-glycero-3-phosphoethanolamine (n-C12:0) + Dodecanoate (n-C12:0) + H+ | periplasm | - | - | -
Phospholipase A1 (phosphatidylethanolamine, n-C14:0) (periplasm) | H2O + Phosphatidylethanolamine (ditetradecanoyl, n-C14:0) -> 2-Acyl-sn-glycero-3-phosphoethanolamine (n-C14:0) + H+ + Tetradecanoate (n-C14:0) | periplasm | - | - | -
Phospholipase A1 (phosphatidylethanolamine, n-C14:1) (periplasm) | H2O + Phosphatidylethanolamine (ditetradec-7-enoyl, n-C14:1) -> 2-Acyl-sn-glycero-3-phosphoethanolamine (n-C14:1) + H+ + Tetradecenoate (n-C14:1) | periplasm | - | - | -
Phospholipase A1 (phosphatidylethanolamine, n-C16:0) (periplasm) | H2O + Phosphatidylethanolamine (dihexadecanoyl, n-C16:0) -> 2-Acyl-sn-glycero-3-phosphoethanolamine (n-C16:0) + H+ + Hexadecanoate (n-C16:0) | periplasm | 3.1.1.32 | - | -
Phospholipase A1 (phosphatidylethanolamine, n-C18:0) (periplasm) | H2O + Phosphatidylethanolamine (dioctadecanoyl, n-C18:0) -> 2-Acyl-sn-glycero-3-phosphoethanolamine (n-C18:0) + H+ + Octadecanoate (n-C18:0) | periplasm | 3.1.1.32 | - | -
Phospholipase A1 (phosphatidylethanolamine, n-C18:1) (periplasm) | H2O + Phosphatidylethanolamine (dioctadec-11-enoyl, n-C18:1) -> 2-Acyl-sn-glycero-3-phosphoethanolamine (n-C18:1) + H+ + Octadecenoate (n-C18:1) | periplasm | - | - | -
Sulfite reductase | 5 H+ + 3 Nicotinamide adenine dinucleotide - reduced + Sulfite -> 3 H2O + Hydrogen sulfide + 3 Nicotinamide adenine dinucleotide | cytosol | - | - | -

Subsystem: Glycerophospholipid metabolism